L-kynurenine degradation in Mola mola

Class: Amino-acid degradation. Proteins placed by automatic annotation (unreviewed entries).

Sub-pathway: L-alanine and anthranilate from L-kynurenine
Step 1 of 1: kynureninase (EC 3.7.1.3). Genes: KYNU (A0A3Q3WP25)
  3-hydroxy-L-kynurenine + H2O = 3-hydroxyanthranilate + L-alanine + H(+) [RHEA:25143]
  L-kynurenine + H2O = anthranilate + L-alanine + H(+) [RHEA:16813]

Sub-pathway: kynurenate from L-kynurenine
Step 1 of 2: kynurenine--oxoglutarate transaminase (EC 2.6.1.7); cysteine-S-conjugate beta-lyase (EC 4.4.1.13); kynurenine--glyoxylate transaminase (EC 2.6.1.63). Genes: ENSMMOG00000006894.1 (A0A3Q3VZI2)
  L-kynurenine + 2-oxoglutarate = kynurenate + L-glutamate + H2O [RHEA:65560]
  an S-substituted L-cysteine + H2O = a thiol + pyruvate + NH4(+) [RHEA:18121]
  L-kynurenine + glyoxylate = kynurenate + glycine + H2O [RHEA:65896]
  3-hydroxy-L-kynurenine + glyoxylate = xanthurenate + glycine + H2O [RHEA:65900]
